L-valine degradation in Glaciimonas immobilis

Class: Amino-acid degradation. Proteins placed by automatic annotation (unreviewed entries).

Member: 3-hydroxyisobutyrate dehydrogenase (EC 1.1.1.31). Genes: HNR39_001040 (A0A840RN71)
  3-hydroxy-2-methylpropanoate + NAD(+) = 2-methyl-3-oxopropanoate + NADH + H(+) [RHEA:17681]
